# Vesicle trafficking > exocytic trafficking > Exocyst complex > component SEC6

Organism: Micromonas commoda
Source: MapMan bin assignment (PLAZA 5.0)

Genes assigned to this bin (1):
- MCO11G044

Identifier: 22.5.1.4
Parent bin: Vesicle trafficking > exocytic trafficking > Exocyst complex
